Chondroitin sulfate biosynthesis in Rotaria sordida

Class: Glycan metabolism. Proteins placed by automatic annotation (unreviewed entries).

Member: protein xylosyltransferase (EC 2.4.2.26). Genes: JXQ802_LOCUS16876 (A0A813ZMZ9), JXQ802_LOCUS16900 (A0A814KR39)
  L-seryl-[protein] + UDP-alpha-D-xylose = 3-O-(beta-D-xylosyl)-L-seryl-[protein] + UDP + H(+) [RHEA:50192]
